IMP biosynthesis via de novo pathway in Acidovorax kalamii

Class: Purine metabolism. Proteins placed by automatic annotation (unreviewed entries).

Sub-pathway: IMP from 5-formamido-1-(5-phospho-D-ribosyl)imidazole-4-carboxamide
Step 1 of 1: IMP cyclohydrolase (EC 3.5.4.10); phosphoribosylaminoimidazolecarboxamide formyltransferase (EC 2.1.2.3). Genes: purH (CBY09_20655, A0A235EIN1)
  IMP + H2O = 5-formamido-1-(5-phospho-D-ribosyl)imidazole-4-carboxamide [RHEA:18445]
  (6R)-10-formyltetrahydrofolate + 5-amino-1-(5-phospho-beta-D-ribosyl)imidazole-4-carboxamide = 5-formamido-1-(5-phospho-D-ribosyl)imidazole-4-carboxamide + (6S)-5,6,7,8-tetrahydrofolate [RHEA:22192]

Sub-pathway: N(1)-(5-phospho-D-ribosyl)glycinamide from 5-phospho-alpha-D-ribose 1-diphosphate
Step 1 of 2: amidophosphoribosyltransferase (EC 2.4.2.14). Genes: purF (CBY09_17750, A0A235EI37)
  5-phospho-beta-D-ribosylamine + L-glutamate + diphosphate = 5-phospho-alpha-D-ribose 1-diphosphate + L-glutamine + H2O [RHEA:14905]
Step 2 of 2: phosphoribosylamine--glycine ligase (EC 6.3.4.13). Genes: purD (CBY09_18775, A0A235EIM2)
  5-phospho-beta-D-ribosylamine + glycine + ATP = N(1)-(5-phospho-beta-D-ribosyl)glycinamide + ADP + phosphate + H(+) [RHEA:17453]

Sub-pathway: N(2)-formyl-N(1)-(5-phospho-D-ribosyl)glycinamide from N(1)-(5-phospho-D-ribosyl)glycinamide (10-formyl THF route)
Step 1 of 1: phosphoribosylglycinamide formyltransferase 1 (EC 2.1.2.2). Genes: purN (CBY09_00220, A0A235ETS2)
  N(1)-(5-phospho-beta-D-ribosyl)glycinamide + (6R)-10-formyltetrahydrofolate = N(2)-formyl-N(1)-(5-phospho-beta-D-ribosyl)glycinamide + (6S)-5,6,7,8-tetrahydrofolate + H(+) [RHEA:15053]

Sub-pathway: N(2)-formyl-N(1)-(5-phospho-D-ribosyl)glycinamide from N(1)-(5-phospho-D-ribosyl)glycinamide (formate route)
Step 1 of 1: phosphoribosylglycinamide formyltransferase 2 (EC 6.3.1.21). Genes: purT (CBY09_10150, A0A235EN06)
  N(1)-(5-phospho-beta-D-ribosyl)glycinamide + formate + ATP = N(2)-formyl-N(1)-(5-phospho-beta-D-ribosyl)glycinamide + ADP + phosphate + H(+) [RHEA:24829]

Sub-pathway: 5-amino-1-(5-phospho-D-ribosyl)imidazole from N(2)-formyl-N(1)-(5-phospho-D-ribosyl)glycinamide
Step 1 of 2: phosphoribosylformylglycinamidine synthase (EC 6.3.5.3). Genes: purL (CBY09_15410, A0A235EJ21)
  N(2)-formyl-N(1)-(5-phospho-beta-D-ribosyl)glycinamide + L-glutamine + ATP + H2O = 2-formamido-N(1)-(5-O-phospho-beta-D-ribosyl)acetamidine + L-glutamate + ADP + phosphate + H(+) [RHEA:17129]
Step 2 of 2: phosphoribosylformylglycinamidine cyclo-ligase (EC 6.3.3.1). Genes: purM (CBY09_07795, A0A235ENN6)
  2-formamido-N(1)-(5-O-phospho-beta-D-ribosyl)acetamidine + ATP = 5-amino-1-(5-phospho-beta-D-ribosyl)imidazole + ADP + phosphate + H(+) [RHEA:23032]

Sub-pathway: 5-amino-1-(5-phospho-D-ribosyl)imidazole-4-carboxylate from 5-amino-1-(5-phospho-D-ribosyl)imidazole (N5-CAIR route)
Step 1 of 2: 5-(carboxyamino)imidazole ribonucleotide synthase (EC 6.3.4.18). Genes: purK (CBY09_22680, A0A235EFZ1)
  5-amino-1-(5-phospho-beta-D-ribosyl)imidazole + hydrogencarbonate + ATP = 5-carboxyamino-1-(5-phospho-D-ribosyl)imidazole + ADP + phosphate + 2 H(+) [RHEA:19317]
Step 2 of 2: 5-(carboxyamino)imidazole ribonucleotide mutase (EC 5.4.99.18). Genes: purE (CBY09_22675, A0A235EG07)
  5-carboxyamino-1-(5-phospho-D-ribosyl)imidazole + H(+) = 5-amino-1-(5-phospho-D-ribosyl)imidazole-4-carboxylate [RHEA:13193]

Sub-pathway: 5-amino-1-(5-phospho-D-ribosyl)imidazole-4-carboxamide from 5-amino-1-(5-phospho-D-ribosyl)imidazole-4-carboxylate
Step 1 of 2: phosphoribosylaminoimidazolesuccinocarboxamide synthase (EC 6.3.2.6). Genes: purC (CBY09_22660, A0A235EFK3)
  5-amino-1-(5-phospho-D-ribosyl)imidazole-4-carboxylate + L-aspartate + ATP = (2S)-2-[5-amino-1-(5-phospho-beta-D-ribosyl)imidazole-4-carboxamido]succinate + ADP + phosphate + 2 H(+) [RHEA:22628]
Step 2 of 2: adenylosuccinate lyase (EC 4.3.2.2). Genes: CBY09_11180 (A0A235EMA2)
  N(6)-(1,2-dicarboxyethyl)-AMP = fumarate + AMP [RHEA:16853]
  (2S)-2-[5-amino-1-(5-phospho-beta-D-ribosyl)imidazole-4-carboxamido]succinate = 5-amino-1-(5-phospho-beta-D-ribosyl)imidazole-4-carboxamide + fumarate [RHEA:23920]

Sub-pathway: formate from 10-formyl-5,6,7,8-tetrahydrofolate
Step 1 of 1: formyltetrahydrofolate deformylase (EC 3.5.1.10). Genes: purU (CBY09_10750, A0A235ENC4)
  (6R)-10-formyltetrahydrofolate + H2O = (6S)-5,6,7,8-tetrahydrofolate + formate + H(+) [RHEA:19833]
